One subsystem of Gut microbiome atlas model msp_0867, a genome-scale metabolic model of unclassified Clostridiales 5 (metagenomic species pangenome msp_0867): 17 reactions.
The model file names no subsystems; reactions are grouped by the subsystem or pathway that their identifiers have in BiGG, VMH, KEGG or MetaCyc, so a group may be only a fragment of its pathway.

reaction | equation | compartment | EC | gene rule | PMID
5,6,7,8-Tetrahydrofolate:NAD+ oxidoreductase | NADH + H+ + Dihydrofolate -> NAD + Tetrahydrofolate | cytosol | 1.5.1.3 | - | -
Formate:tetrahydrofolate ligase (ADP-forming) | ATP + Formate + Tetrahydrofolate -> ADP + Phosphate + 10-Formyltetrahydrofolate | cytosol | 3.5.4.9, 6.3.4.3 | - | -
5,10-Methenyltetrahydrofolate 5-hydrolase(decyclizing) | H2O + 5-10-Methenyltetrahydrofolate <-> H+ + 10-Formyltetrahydrofolate | cytosol | 3.5.4.9, 6.3.4.3 | - | -
10-Formyltetrahydrofolate:L-methionyl-tRNA N-formyltransferase | 10-Formyltetrahydrofolate + L-Methionyl-tRNA -> H+ + Tetrahydrofolate + N-Formylmethionyl-tRNA | cytosol | 2.1.2.9 | - | -
dihydrofolate reductase | 2 NADP + Tetrahydrofolate -> 2 NADPH + 2 H+ + Folate | cytosol | 1.5.1.3 | - | -
5,6,7,8-Tetrahydrofolate:NAD+ oxidoreductase | 2 NAD + Tetrahydrofolate <-> 2 NADH + 2 H+ + Folate | cytosol | 1.5.1.3 | - | -
5,6,7,8-Tetrahydrofolate:NADP+ oxidoreductase | NADPH + H+ + Dihydrofolate -> NADP + Tetrahydrofolate | cytosol | 1.5.1.3 | - | -
5,10-methylenetetrahydrofolate:NADP+ oxidoreductase | NADP + 5-10-Methylenetetrahydrofolate <-> NADPH + 5-10-Methenyltetrahydrofolate | cytosol | 1.5.1.5 | - | -
S-Aminomethyldihydrolipoylprotein:(6S)-tetrahydrofolate | H2O + 5-10-Methenyltetrahydrofolate <-> H+ + 5-Formyltetrahydrofolate | cytosol | 2.1.2.10 | - | -
5-Formyltetrahydrofolate cyclo-ligase (ADP-forming) | ATP + 5-Formyltetrahydrofolate -> ADP + Phosphate + 5-10-Methenyltetrahydrofolate | cytosol | 6.3.3.2 | - | -
rxn03005 | H2O + 5-10-Methenyltetrahydrofolate + GAR -> 2 H+ + Tetrahydrofolate + N-Formyl-GAR | cytosol | 2.1.2.2 | - | -
5-Formyltetrahydrofolate:L-glutamate N-formiminotransferase | L-Glutamate + 5-Formyltetrahydrofolate -> H+ + Tetrahydrofolate + N-Formyl-L-glutamate | cytosol | 2.1.2.5 | - | -
5-methyltetrahydrofolate:NADP+ oxidoreductase | NADPH + H+ + 5-10-Methylenetetrahydrofolate -> NADP + 5-Methyltetrahydrofolate | cytosol | 1.5.1.20, 1.7.99.5 | - | -
Dihydrofolate:NAD+ oxidoreductase | NAD + Dihydrofolate -> NADH + H+ + Folate | cytosol | 1.5.1.3 | - | -
Dihydrofolate:NADP+ oxidoreductase | NADP + Dihydrofolate -> NADPH + H+ + Folate | cytosol | 1.5.1.3 | - | -
5-Formiminotetrahydrofolate ammonia-lyase (cyclizing) | 2 H+ + 5-Formiminotetrahydrofolate -> NH3 + 5-10-Methenyltetrahydrofolate | cytosol | 4.3.1.4 | - | -
5-methyltetrahydrofolate:NAD+ oxidoreductase | NADH + H+ + 5-10-Methylenetetrahydrofolate -> NAD + 5-Methyltetrahydrofolate | cytosol | 1.5.1.20 | - | -

Subsystem: One carbon pool by folate